Col6a6
Organism: Mus musculus (translated from human by orthology)
Evidence: text mining, prediction, high-throughput screens or automatic expansion of pathway diagrams; not curated as such by hand
Identifier: Q8C6K9
Protein name: Collagen alpha-6(VI) chain

Text-mined or predicted regulation:
Transcription factors without a cited paper, each regulates transcription of Col6a6: Ctcf, E2f1, Fos, Mitf, Stat1, Tal1 [PAZAR, DoRothEA confidence D]